# Flagellar assembly - Planctellipticum variicoloris
KEGG pathway pvar02040
Organism: Planctellipticum variicoloris (Prokaryotes > Bacteria > Planctomycetota > Planctellipticum)
Projected from a reference pathway through KEGG orthologs, so not all of it need apply to this organism.
Class: Cellular Processes > Cell motility

Genes:
* SH412_004788: flagellar hook-basal body complex protein FliE [K02408]
* SH412_004789: hypothetical protein [K02409]
* fliG (SH412_004790): flagellar motor switch protein FliG [K02410]
* SH412_004791: FliH/SctL family protein [K02411]
* SH412_004792: FliI/YscN family ATPase [K02412; EC 7.4.2.8]
* fliM (SH412_004056): flagellar motor switch protein FliM [K02416]
* fliN (SH412_004435): flagellar motor switch protein FliN [K02417]
* SH412_005217: flagellar biosynthetic protein FliO [K02418]
* fliP (SH412_005216): flagellar type III secretion system pore protein FliP [K02419]
* fliQ (SH412_005215): flagellar biosynthesis protein FliQ [K02420]
* SH412_005214: flagellar biosynthetic protein FliR [K02421]
* flhA (SH412_001113): flagellar biosynthesis protein FlhA [K02400]
* flhB (SH412_005213): flagellar biosynthesis protein FlhB [K02401]
* SH412_004786: flagellar basal body protein [K02387]
* flgC (SH412_004787): flagellar basal body rod protein FlgC [K02388]
* SH412_004796: flagellar hook capping protein [K02389]
* SH412_004440: flagellar hook-basal body complex protein [K02390]
* flgG (SH412_004781): flagellar basal-body rod protein FlgG [K02392]
* SH412_004782: flagellar hook-basal body protein [K02392]
* SH412_004779: flagellar basal body L-ring protein FlgH [K02393]
* SH412_004778: flagellar basal body P-ring protein FlgI [K02394]
* flgK (SH412_004775): flagellar hook-associated protein FlgK [K02396]
* SH412_005143: flagellar protein FliS [K02422]
* SH412_004438: motility protein A [K02556]
* SH412_003961: OmpA family protein [K02557]
* SH412_004437: OmpA family protein [K02557]
* SH412_005559: OmpA family protein [K02557]
* SH412_003434: flagellar biosynthesis anti-sigma factor FlgM [K02398]
* SH412_001187: sigma-70 family RNA polymerase sigma factor [K03086]
* SH412_002463: RNA polymerase sigma factor RpoD/SigA [K03086]
* rpoN (SH412_000902): RNA polymerase factor sigma-54 [K03092]
* SH412_001109: FliA/WhiG family RNA polymerase sigma factor [K02405]
* SH412_003059: sigma-70 family RNA polymerase sigma factor [K02405]
